Purine metabolism in Pseudoalteromonas atlantica T6c
Subsystem of EMBL GEMs Pseudoalteromonas atlantica T6c, a genome-scale metabolic model of Pseudoalteromonas atlantica T6c. It holds 3 reactions and 1 gene.
The model file names no subsystems; reactions are grouped by the subsystem or pathway that their identifiers have in BiGG, VMH, KEGG or MetaCyc, so a group may be only a fragment of its pathway.

reaction | equation | compartment | EC | gene rule | PMID
Deoxyadenosine kinase | ATP + Deoxyadenosine => ADP + DAMP + H+ | cytosol | 2.7.1.76 | - | -
Deoxyguanosine kinase | ATP + Deoxyguanosine => ADP + DGMP + H+ | cytosol | 2.7.1.113, 2.7.1.145, 2.7.1.74 | - | -
Gnnuc | Guanosine + H2O => Guanine + D-Ribose | cytosol | 3.2.2.8 | WP_011576236.1 | -